Pathway: Other types of O-glycan biosynthesis - Canis lupus familiaris (dog)
KEGG pathway cfa00514
Organism: Canis lupus familiaris (dog) (Eukaryotes > Animals > Mammals > Carnivora)
Genes are placed on KEGG's reference pathway by orthology. The organism may not use every step.
Class: Metabolism > Glycan biosynthesis and metabolism

O-linked glycosylation is the attachment of monosaccharides to the hydroxyl groups of amino acids, mostly serine and threonine, and is found in eukaryotes, archaea and bacteria. O-glycans exhibit diverse types of modifications where the innermost monosaccharide is N-acetylgalactosamine (map00512), mannose in mammals (map00515), and others (this map) including N-acetylglucosamine, fucose, glucose, galactose, mannose in yeast and arabinose in plants.

[Reactions]
  UDP-alpha-D-galactose + Procollagen 5-hydroxy-L-lysine <=> UDP + 5-(D-Galactosyloxy)-L-lysine-procollagen (R03380, EC 2.4.1.50). Catalysed by collagen beta-1,O-galactosyltransferase: COLGALT1 (484834), COLGALT2 (608413); lysyl hydroxylase/galactosyltransferase/glucosyltransferase: PLOD3 (479730).
  UDP-glucose + 5-(D-Galactosyloxy)-L-lysine-procollagen <=> UDP + 1,2-D-Glucosyl-5-D-(galactosyloxy)-L-lysine-procollagen (R04491, EC 2.4.1.66). Catalysed by lysyl hydroxylase/galactosyltransferase/glucosyltransferase: PLOD3.
  UDP-N-acetyl-D-galactosamine + [Protein]-L-serine <=> UDP + Tn antigen (R05907, EC 2.4.1.41). Catalysed by polypeptide N-acetylgalactosaminyltransferase: GALNT2 (100682763), 102152620, GALNT12 (474777), GALNT15 (477056), GALNT13 (478753), GALNT3 (478774), GALNT1 (480161), GALNT16 (480370), GALNT11 (482809), GALNT14 (483025), GALNT18 (485390), GALNTL6 (486063), GALNT9 (486224), GALNT8 (486734), GALNT7 (486771), GALNT5 (488359), GALNT10 (489165), GALNT17 (489790), GALNT6 (607787), GALNTL5 (611040).
  UDP-D-galactose + Tn antigen <=> UDP + Thomsen-Friedenreich antigen (R05908, EC 2.4.1.122). Catalysed by glycoprotein-N-acetylgalactosamine 3-beta-galactosyltransferase: C1GALT1 (482314); C1GALT1-specific chaperone 1: C1GALT1C1 (100685864), C1GALT1C1L (106559390).
  Dolichyl phosphate D-mannose + [Protein]-L-serine <=> Dolichyl phosphate + G13027 (R07620, EC 2.4.1.109). Catalysed by dolichyl-phosphate-mannose-protein mannosyltransferase: POMT2 (480400), POMT1 (608039).
  UDP-D-xylose + G13051 <=> UDP + G03532 (R09290, EC 2.4.2.42). Catalysed by UDP-D-xylose:beta-D-glucoside alpha-1,3-D-xylosyltransferase: GXYLT1 (486604), GXYLT2 (610815).
  GDP-L-fucose + [Protein]-L-serine <=> GDP + G13052 (R09295, EC 2.4.1.221). Catalysed by peptide-O-fucosyltransferase: POFUT2 (100855959), POFUT1 (609881).
  UDP-N-acetyl-D-glucosamine + G13052 <=> UDP + G13053 (R09296, EC 2.4.1.222). Catalysed by fringe: RFNG (483376), LFNG (489891), MFNG (610303).
  CMP-N-acetylneuraminate + G13054 <=> CMP + G05914 (R09297, EC 2.4.3.6). Catalysed by N-acetyllactosaminide alpha-2,3-sialyltransferase (sialyltransferase 6): ST3GAL3 (610736).
  CMP-N-acetylneuraminate + G13054 <=> CMP + G10982 (R09298, EC 2.4.3.1). Catalysed by beta-galactoside alpha-2,6-sialyltransferase (sialyltransferase 1): ST6GAL1 (478668); beta-galactoside alpha-2,6-sialyltransferase (sialyltransferase 2): ST6GAL2 (481315).
  UDP-D-galactose + G13053 <=> UDP + G13054 (R09299, EC 2.4.1.-). Catalysed by beta-1,4-galactosyltransferase 1: B4GALT1 (481579); beta-1,4-galactosyltransferase 2: B4GALT2 (482527); beta-1,4-galactosyltransferase 3: 476397, B4GALT3 (488650).
  UDP-N-acetyl-D-glucosamine + [Protein]-L-serine <=> UDP + G12573 (R09304, EC 2.4.1.255). Catalysed by protein O-GlcNAc transferase: OGT (480955); EGF domain-specific O-GlcNAc transferase: EOGT (494221).
  UDP-D-glucose + [Protein]-L-serine <=> UDP + G13051 (R09315, EC 2.4.1.376). Catalysed by EGF-domain serine glucosyl/xylosyltransferase: POGLUT1 (487993).
  UDP-D-glucose + G13052 <=> UDP + G10981 (R09316, EC 2.4.1.-). Catalysed by UDP-glucose:O-linked fucose beta-1,3-glucosyltransferase: B3GLCT (486017).
  UDP-D-xylose + G03532 <=> UDP + G10913 (R12637, EC 2.4.2.62). Catalysed by xylosyl alpha-1,3-xylosyltransferase: XXYLT1 (609818).

[Other genes on the map]
  POFUT3 (503548): alpha-(1,3)-fucosyltransferase 10 [K09669; EC 2.4.1.221]
  POFUT4 (100856055): peptide-O-fucosyltransferase [K11257; EC 2.4.1.221]
